A KEGG organism pathway
Organism: Sporomusa aerivorans (Prokaryotes > Bacteria > other Bacillota > Sporomusa)
Derived from the reference map by orthology, which does not show that the pathway is active here.
Only part of this genome's gene assignments is listed here.

Reactions
- 5,10-Methenyltetrahydrofolate <=> 10-Formyltetrahydrofolate. 5,10-Methenyltetrahydrofolate + H2O <=> 10-Formyltetrahydrofolate + H+ (R01655, EC 3.5.4.9). Catalysed by methenyltetrahydrofolate cyclohydrolase: fchA_2 (SATMO3_41700).
- L-Methionine => S-Adenosyl-L-methionine. Orthophosphate + Diphosphate + S-Adenosyl-L-methionine <=> ATP + L-Methionine + H2O (R00177, EC 2.5.1.6). Catalysed by S-adenosylmethionine synthetase: metK (SATMO3_34330).

Name of this pathway: One carbon pool by folate - Sporomusa aerivorans
KEGG pathway saei00670
Class: Metabolism > Metabolism of cofactors and vitamins
